A KEGG organism pathway
Organism: Xiphias gladius (swordfish) (Eukaryotes > Animals > Fishes > other Teleostei)
Derived from the reference map by orthology, which does not show that the pathway is active here.

Interactions and regulation (reference wiring, genes placed by orthology)
- The complex of atg5 + atg12 binds mavs.
- mavs binds traf3, tradd, traf2a/traf2b/120806563 [TRAF2] and traf6.
- tradd binds traf3, tank and the complex of fadd + ripk1l.
- traf3 binds tank.
- traf2a/traf2b/120806563 [TRAF2] activates map3k7/120795051 [MAP3K7].
- map3k7/120795051 [MAP3K7] indirectly activates rela/120785165 [NFKB1] and mapk13 group (mapk13, mapk14a, mapk11, mapk12a, mapk14b, zgc:171775, 120800214 [P38]).
- rela/120785165 [NFKB1] induces expression of 120794508 [IFNA] group (120794508 [IFNA], 120794519 [IFNA], 120784271 [IFNA], 120784276 [IFNA]), cxcl19 group (cxcl19, 120797480 [IL8], 120799710 [IL8], 120800101 [IL8]), tnfa/tnfb and il12a group (il12a, il12bb, il12ba, il12b2, 120799320 [IL12A]).
- sting1 binds mavs.
- sike1 inhibits ikbke.
- ddx3xa/120798095 [DDX3X] binds tbk1.
- pin1 binds irf3.
- irf3 induces expression of 120794508 [IFNA] group.
- adar inhibits RNA.
- dhx58 activates ifih1.
- ifih1 activates mavs.
- tkfc inhibits ifih1.
- znfx1 activates mavs.
- nlrx1 inhibits mavs.
- otud5a inhibits traf3.
- The complex of tank + azi2 + tbkbp1/120788114 [TBKBP1] activates ikbkg.
- The complex of ikbke + tbk1 + ikbkg activates irf3 and irf7 by phosphorylation.
- irf7 induces expression of 120794508 [IFNA] group.
- fadd activates casp8/casp10/120799085 [CASP8].
- casp8/casp10/120799085 [CASP8] indirectly activates the complex of 120794257 [IKBKA]/120796054 [IKBKA] + ikbkb + ikbkg.
- ikbkb activates nfkbiab/120787843 [NFKBIA] by phosphorylation.
- nfkbiab/120787843 [NFKBIA] dissociates from rela/120785165 [NFKB1].

Genes
- ifih1 (120801167): interferon-induced helicase C domain-containing protein 1 [K12647; EC 5.6.2.6]
- znfx1 (120807112): NFX1-type zinc finger-containing protein 1 [K27391]
- mavs (120795827): mitochondrial antiviral-signaling protein isoform X1 [K12648]
- dhx58 (120788279): probable ATP-dependent RNA helicase DHX58 [K12649; EC 5.6.2.6]
- traf3 (120795368): TNF receptor-associated factor 3 [K03174]
- tank (120801939): TRAF family member-associated NF-kappa-B activator [K12650]
- azi2 (120784259): 5-azacytidine-induced protein 2 isoform X1 [K12651]
- 120788114: TANK-binding kinase 1-binding protein 1-like [K12652]
- tbkbp1 (120794520): TANK-binding kinase 1-binding protein 1 [K12652]
- ikbkg (120803427): NF-kappa-B essential modulator isoform X1 [K07210]
- tbk1 (120800421): serine/threonine-protein kinase TBK1 isoform X1 [K05410; EC 2.7.11.10]
- ikbke (120783001): inhibitor of nuclear factor kappa-B kinase subunit epsilon isoform X1 [K07211; EC 2.7.11.10]
- irf3 (120794262): interferon regulatory factor 3 isoform X1 [K05411]
- irf7 (120792961): interferon regulatory factor 7 [K09447]
- 120794508: interferon alpha [K05414]
- 120794519: interferon alpha [K05414]
- 120784271: interferon alpha [K05414]
- 120784276: interferon alpha [K05414]
- tradd (120799817): tumor necrosis factor receptor type 1-associated DEATH domain protein [K03171]
- fadd (120800498): protein FADD [K02373]
- ripk1l (120799349): receptor-interacting serine/threonine-protein kinase 1 isoform X1 [K02861; EC 2.7.11.1]
- casp8 (120799083): caspase-8 isoform X1 [K04398; EC 3.4.22.61]
- 120799085: caspase 8 [K04398; EC 3.4.22.61]
- casp10 (120801861): caspase-8 isoform X1 [K04398; EC 3.4.22.61]
- 120794257: inhibitor of nuclear factor kappa-B kinase subunit alpha-like [K04467; EC 2.7.11.10]
- 120796054: inhibitor of nuclear factor kappa-B kinase subunit alpha-like [K04467; EC 2.7.11.10]
- ikbkb (120805086): inhibitor of nuclear factor kappa-B kinase subunit beta isoform X1 [K07209; EC 2.7.11.10]
- 120787843: NF-kappa-B inhibitor alpha [K04734]
- nfkbiab (120795821): nuclear factor of kappa light polypeptide gene enhancer in B-cells inhibitor, alpha b [K04734]
- 120785165: nuclear factor NF-kappa-B p105 subunit [K02580]
- rela (120797026): transcription factor p65 isoform X1 [K04735]
- traf2a (120805168): TNF receptor-associated factor 2 [K03173; EC 2.3.2.27]
- traf2b (120806199): TNF receptor-associated factor 2 [K03173; EC 2.3.2.27]
- 120806563: TNF receptor-associated factor 2 [K03173; EC 2.3.2.27]
- map3k7 (120788739): mitogen-activated protein kinase kinase kinase 7 isoform X1 [K04427; EC 2.7.11.25]
- 120795051: mitogen-activated protein kinase kinase kinase 7-like isoform X1 [K04427; EC 2.7.11.25]
- traf6 (120788717): TNF receptor-associated factor 6 [K03175; EC 2.3.2.27]
- mapk9 (120785433): mitogen-activated protein kinase 9 [K04440; EC 2.7.11.24]
- mapk8b (120794394): mitogen-activated protein kinase 8 [K04440; EC 2.7.11.24]
- mapk10 (120806753): mitogen-activated protein kinase 10 [K04440; EC 2.7.11.24]
- mapk8a (120796205): mitogen-activated protein kinase 8 isoform X1 [K04440; EC 2.7.11.24]
- mapk13 (120803801): mitogen-activated protein kinase 13 [K04441; EC 2.7.11.24]
- zgc:171775 (120803829): STKc_p38 domain-containing protein [K04441; EC 2.7.11.24]
- mapk14a (120803885): mitogen-activated protein kinase 14A isoform X1 [K04441; EC 2.7.11.24]
- mapk11 (120798605): mitogen-activated protein kinase 11 [K04441; EC 2.7.11.24]
- mapk12a (120792797): mitogen-activated protein kinase 12 [K04441; EC 2.7.11.24]
- 120800214: mitogen-activated protein kinase 12-like [K04441; EC 2.7.11.24]
- mapk14b (120783206): mitogen-activated protein kinase 14B isoform X1 [K04441; EC 2.7.11.24]
- 120797480: growth-regulated alpha protein-like [K10030]
- cxcl19 (120797524): C-X-C motif chemokine 19 [K10030]
- 120799710: interleukin-8-like [K10030]
- 120800101: interleukin-8-like [K10030]
- tnfa (120786357): tumor necrosis factor a (TNF superfamily, member 2) [K03156]
- tnfb (120784265): tumor necrosis factor b (TNF superfamily, member 2) [K03156]
- il12a (120792403): interleukin-12 subunit alpha [K05406]
- 120799320: interleukin-12 subunit alpha-like [K05406]
- il12bb (120802827): interleukin-12 subunit beta [K05425]
- il12ba (120785554): interleukin 12Ba isoform X1 [K05425]
- il12b2 (120805575): interleukin-12 subunit beta isoform X1 [K05425]
- adar (120784244): double-stranded RNA-specific adenosine deaminase [K12968; EC 3.5.4.37]
- zgc:92594 (120797588): E3 ubiquitin/ISG15 ligase TRIM25 [K10652; EC 2.3.2.27]
- ftr86 (120792537): finTRIM family, member 86 [K10652; EC 2.3.2.27]
- trim25 (120800158): E3 ubiquitin/ISG15 ligase TRIM25 isoform X1 [K10652; EC 2.3.2.27]
- 120800160: E3 ubiquitin/ISG15 ligase TRIM25-like isoform X1 [K10652; EC 2.3.2.27]
- 120804389: E3 ubiquitin/ISG15 ligase TRIM25-like [K10652; EC 2.3.2.27]
- cyldl (120791185): ubiquitin carboxyl-terminal hydrolase CYLD [K08601; EC 3.4.19.12]
- cyld3 (120797155): ubiquitin carboxyl-terminal hydrolase CYLD [K08601; EC 3.4.19.12]
- cyld (120793730): ubiquitin carboxyl-terminal hydrolase CYLD isoform X1 [K08601; EC 3.4.19.12]
- cyld2 (120806911): ubiquitin carboxyl-terminal hydrolase CYLD [K08601; EC 3.4.19.12]
- atg5 (120784189): autophagy protein 5 isoform X1 [K08339]
- atg12 (120784031): ubiquitin-like protein ATG12 [K08336]
- nlrx1 (120787384): NLR family member X1 isoform X1 [K12653]
- sting1 (120784894): stimulator of interferon genes protein [K12654]
- otud5a (120803554): OTU domain-containing protein 5-A isoform X1 [K12655; EC 3.4.19.12]
- sike1 (120803478): suppressor of IKBKE 1 [K12656]
- 120798095: ATP-dependent RNA helicase DDX3X-like isoform X1 [K11594; EC 5.6.2.7]
- ddx3xa (120801057): DEAD-box helicase 3 X-linked a isoform X1 [K11594; EC 5.6.2.7]
- pin1 (120800667): peptidyl-prolyl cis-trans isomerase NIMA-interacting 1 [K09578; EC 5.2.1.8]
- tkfc (120797148): triokinase/FMN cyclase [K00863; EC 2.7.1.28, 2.7.1.29, 4.6.1.15]

Compounds on the reference map, across all species
RNA

This pathway is RIG-I-like receptor signaling pathway - Xiphias gladius (swordfish).
KEGG pathway xgl04622
Class: Organismal Systems > Immune system

Specific families of pattern recognition receptors are responsible for detecting viral pathogens and generating innate immune responses. Non-self RNA appearing in a cell as a result of intracellular viral replication is recognized by a family of cytosolic RNA helicases termed RIG-I-like receptors (RLRs). The RLR proteins include RIG-I, MDA5, and LGP2 and are expressed in both immune and nonimmune cells. Upon recognition of viral nucleic acids, RLRs recruit specific intracellular adaptor proteins to initiate signaling pathways that lead to the synthesis of type I interferon and other inflammatory cytokines, which are important for eliminating viruses.

Related pathways
- MAPK signaling pathway; Ubiquitin mediated proteolysis; Apoptosis
